Organism: Poriferisphaera corsica. Proteins placed by automatic annotation (unreviewed entries).

Member: glycine hydroxymethyltransferase (EC 2.1.2.1). Genes: glyA (KS4_11490, A0A517YS93)
  (6R)-5,10-methylene-5,6,7,8-tetrahydrofolate + glycine + H2O = (6S)-5,6,7,8-tetrahydrofolate + L-serine [RHEA:15481]
Member: methylenetetrahydrofolate reductase (NADH) (EC 1.5.1.54); methylenetetrahydrofolate reductase [NAD(P)H] (EC 1.5.1.20). Genes: metF (KS4_10410, A0A517YS02)
  (6S)-5-methyl-5,6,7,8-tetrahydrofolate + NAD(+) = (6R)-5,10-methylene-5,6,7,8-tetrahydrofolate + NADH + H(+) [RHEA:19821]
Member: methylenetetrahydrofolate dehydrogenase (NADP(+)) (EC 1.5.1.5); methenyltetrahydrofolate cyclohydrolase (EC 3.5.4.9). Genes: folD (KS4_11530, A0A517YSC2)
  (6R)-5,10-methylene-5,6,7,8-tetrahydrofolate + NADP(+) = (6R)-5,10-methenyltetrahydrofolate + NADPH [RHEA:22812]
  (6R)-5,10-methenyltetrahydrofolate + H2O = (6R)-10-formyltetrahydrofolate + H(+) [RHEA:23700]

Pathway: tetrahydrofolate interconversion (one-carbon metabolism) in Poriferisphaera corsica.
